Path2Models BMID000000140925: genome-scale metabolic model of Desulfatibacillum alkenivorans (strain AK-01)
Generated automatically from KEGG and MetaCyc with the SuBliMinaL Toolbox for the Path2Models project (PMID 24180668). The file also holds 1721 placeholder transport steps without genes, one for each metabolite, which are not listed.

The model has 1746 reactions, 3379 metabolites and 1560 genes. Metabolites by compartment: intracellular 1673, extracellular 1673, biomass 33.
The model assigns no subsystems; reactions are grouped by the KEGG pathway of their KEGG reaction, so a group may be only a fragment of its pathway. Arrows are two-way because the pipeline did not curate directions.

Subsystems (reactions, genes):
- Reactions with no subsystem: 658, 596
- Purine metabolism: 88, 104
- Pyrimidine metabolism: 62, 59
- Arginine and proline metabolism: 53, 64
- Porphyrin and chlorophyll metabolism: 52, 73
- Fatty acid biosynthesis: 43, 27
- Glycolysis / Gluconeogenesis: 40, 75
- Pyruvate metabolism: 39, 93
- Methane metabolism: 36, 77
- Cysteine and methionine metabolism: 36, 41
- Carbon fixation pathways in prokaryotes: 35, 146
- Glycine, serine and threonine metabolism: 31, 50
- Amino sugar and nucleotide sugar metabolism: 31, 35
- Fatty acid degradation: 31, 78
- Phenylalanine, tyrosine and tryptophan biosynthesis: 29, 48
- Glyoxylate and dicarboxylate metabolism: 28, 49
- Aminoacyl-tRNA biosynthesis: 27, 56
- Butanoate metabolism: 26, 119
- Alanine, aspartate and glutamate metabolism: 26, 46
- Fatty acid elongation: 25, 66
- Citrate cycle (TCA cycle): 24, 45
- Valine, leucine and isoleucine biosynthesis: 24, 24
- Pantothenate and CoA biosynthesis: 24, 33
- Pentose phosphate pathway: 23, 44
- Nicotinate and nicotinamide metabolism: 22, 27
- Valine, leucine and isoleucine degradation: 21, 44
- Nitrogen metabolism: 21, 31
- Carbon fixation in photosynthetic organisms: 20, 38
- One carbon pool by folate: 20, 28
- Terpenoid backbone biosynthesis: 19, 35
- Lipopolysaccharide biosynthesis: 19, 25
- Vitamin B6 metabolism: 19, 14
- Glycerophospholipid metabolism: 18, 29
- Fructose and mannose metabolism: 17, 21
- Lysine biosynthesis: 17, 31
- Phenylalanine metabolism: 17, 41
- Ubiquinone and other terpenoid-quinone biosynthesis: 16, 21
- Folate biosynthesis: 16, 21
- Propanoate metabolism: 15, 40
- Tyrosine metabolism: 15, 7
- Peptidoglycan biosynthesis: 14, 19
- Glutathione metabolism: 13, 19
- Tryptophan metabolism: 13, 68
- Glycerolipid metabolism: 13, 14
- Benzoate degradation: 12, 70
- Riboflavin metabolism: 12, 27
- Lysine degradation: 11, 67
- Histidine metabolism: 11, 28
- Biotin metabolism: 11, 12
- Starch and sucrose metabolism: 10, 14
- beta-Alanine metabolism: 10, 16
- alpha-Linolenic acid metabolism: 10, 48
- Thiamine metabolism: 10, 16
- Galactose metabolism: 9, 9
- Sulfur metabolism: 9, 14
- Selenocompound metabolism: 9, 13
- Styrene degradation: 8, 8
- Streptomycin biosynthesis: 8, 14
- Biosynthesis of unsaturated fatty acids: 7, 16
- Taurine and hypotaurine metabolism: 7, 14
- Chlorocyclohexane and chlorobenzene degradation: 7, 3
- Chloroalkane and chloroalkene degradation: 7, 6
- Aminobenzoate degradation: 6, 41
- Geraniol degradation: 6, 11
- C5-Branched dibasic acid metabolism: 6, 14
- D-Glutamine and D-glutamate metabolism: 6, 20
- Steroid degradation: 6, 0
- Inositol phosphate metabolism: 5, 4
- Pentose and glucuronate interconversions: 4, 7
- Synthesis and degradation of ketone bodies: 4, 16
- Tropane, piperidine and pyridine alkaloid biosynthesis: 4, 7
- Polyketide sugar unit biosynthesis: 4, 9
- Glucosinolate biosynthesis: 3, 3
- Isoquinoline alkaloid biosynthesis: 3, 5
- Butirosin and neomycin biosynthesis: 3, 16
- Toluene degradation: 3, 37
- Phenylpropanoid biosynthesis: 3, 1
- Xylene degradation: 3, 4
- Novobiocin biosynthesis: 2, 6
- Caprolactam degradation: 2, 14
- Phosphonate and phosphinate metabolism: 2, 4
- D-Alanine metabolism: 2, 4
- Naphthalene degradation: 2, 1
- Nitrotoluene degradation: 2, 7
- Limonene and pinene degradation: 2, 2
- Sesquiterpenoid and triterpenoid biosynthesis: 2, 1
- Primary bile acid biosynthesis: 2, 1
- Retinol metabolism: 2, 1
- Dioxin degradation: 2, 4
- Ascorbate and aldarate metabolism: 1, 1
- Biosynthesis of siderophore group nonribosomal peptides: 1, 2
- Cyanoamino acid metabolism: 1, 2
- Benzoxazinoid biosynthesis: 1, 4
- Biosynthesis of vancomycin group antibiotics: 1, 3
- Tetracycline biosynthesis: 1, 3
- Aflatoxin biosynthesis: 1, 3
- Carotenoid biosynthesis: 1, 1
- Ether lipid metabolism: 1, 1
- Zeatin biosynthesis: 1, 1
- Penicillin and cephalosporin biosynthesis: 1, 3
- Biosynthesis of ansamycins: 1, 3
- Ethylbenzene degradation: 1, 4
- Indole alkaloid biosynthesis: 1, 1
- Polycyclic aromatic hydrocarbon degradation: 1, 0
- Biosynthesis of type II polyketide products: 1, 9

Biomass reaction BIOMASS_REACTION: glycine + L-tyrosine zwitterion + L-aspartate(1-) + L-lysinium(1+) + L-threonine zwitterion + L-isoleucine zwitterion + L-leucine zwitterion + L-valine zwitterion + L-argininium(1+) + L-asparagine zwitterion + glutamate(1-) + L-glutamine zwitterion + L-proline + L-histidine zwitterion + L-alanine zwitterion + L-serine + L-cysteine zwitterion + L-methionine zwitterion + L-phenylalanine + L-tryptophan zwitterion + AMP + GMP(3-) + CMP + UMP(2-) + dAMP + dGMP(2-) + dCMP(2-) + dTMP + glycogen + ATP => ADP + phosphate + biomass